A KEGG organism pathway
Organism: Pseudoclavibacter triregionum (Prokaryotes > Bacteria > Actinomycetota > Pseudoclavibacter)
The steps and any description are KEGG's general ones. This genome's genes are matched to them by orthology.

[Genes]
USB125703_01340: Putative bifunctional exonuclease/endonuclease protein [K02342; EC 2.7.7.7]
polC (USB125703_01883): DNA polymerase III PolC-type [K02342; EC 2.7.7.7]
dnaE1 (USB125703_01995): DNA polymerase III subunit alpha [K02337; EC 2.7.7.7]
dnaX_1 (USB125703_00931): DNA polymerase III subunit gamma/tau [K02343; EC 2.7.7.7]
dnaX_2 (USB125703_00956): DNA polymerase III subunit gamma/tau [K02341; EC 2.7.7.7]
USB125703_00022: hypothetical protein [K02340; EC 2.7.7.7]
griR (USB125703_00731): Beta sliding clamp GriR [K02338; EC 2.7.7.7]
dnaB (USB125703_00700): Replicative DNA helicase [K02314; EC 5.6.2.3]
dnaG (USB125703_01653): DNA primase [K02316; EC 2.7.7.101]
ssb_1 (USB125703_00122): Single-stranded DNA-binding protein [K03111]
ssb1 (USB125703_00132): Single-stranded DNA-binding protein 1 [K03111]
ssb_2 (USB125703_00703): Single-stranded DNA-binding protein [K03111]
rnhA (USB125703_01018): Ribonuclease HI [K03469; EC 3.1.26.4]
rnhB (USB125703_00218): Ribonuclease HII [K03470; EC 3.1.26.4]
polA (USB125703_01825): DNA polymerase I [K02335; EC 2.7.7.7]
ligA (USB125703_00177): DNA ligase A [K01972; EC 6.5.1.2]

The pathway described above: DNA replication - Pseudoclavibacter triregionum
KEGG pathway psev03030
Class: Genetic Information Processing > Replication and repair
